Riboflavin biosynthesis in Allosediminivita pacifica

Class: Cofactor biosynthesis. Proteins placed by automatic annotation (unreviewed entries).

Sub-pathway: 2-hydroxy-3-oxobutyl phosphate from D-ribulose 5-phosphate
Step 1 of 1: 3,4-dihydroxy-2-butanone-4-phosphate synthase (EC 4.1.99.12). Genes: ribB (C8N44_109132, A0A2T6AXB8)
  D-ribulose 5-phosphate = (2S)-2-hydroxy-3-oxobutyl phosphate + formate + H(+) [RHEA:18457]

Sub-pathway: 5-amino-6-(D-ribitylamino)uracil from GTP
Step 1 of 4: GTP cyclohydrolase II (EC 3.5.4.25). Genes: ribA (C8N44_101100, A0A2T6B9Q6)
  GTP + 4 H2O = 2,5-diamino-6-hydroxy-4-(5-phosphoribosylamino)-pyrimidine + formate + 2 phosphate + 3 H(+) [RHEA:23704]
Step 2 of 4: diaminohydroxyphosphoribosylaminopyrimidine deaminase (EC 3.5.4.26); 5-amino-6-(5-phosphoribosylamino)uracil reductase (EC 1.1.1.193). Genes: C8N44_101327 (A0A2T6BAI3)
  2,5-diamino-6-hydroxy-4-(5-phosphoribosylamino)-pyrimidine + H2O + H(+) = 5-amino-6-(5-phospho-D-ribosylamino)uracil + NH4(+) [RHEA:21868]
  5-amino-6-(5-phospho-D-ribitylamino)uracil + NADP(+) = 5-amino-6-(5-phospho-D-ribosylamino)uracil + NADPH + H(+) [RHEA:17845]

Sub-pathway: riboflavin from 2-hydroxy-3-oxobutyl phosphate and 5-amino-6-(D-ribitylamino)uracil
Step 1 of 2: 6,7-dimethyl-8-ribityllumazine synthase (EC 2.5.1.78). Genes: ribH (C8N44_109133, A0A2T6AXA8)
  (2S)-2-hydroxy-3-oxobutyl phosphate + 5-amino-6-(D-ribitylamino)uracil = 6,7-dimethyl-8-(1-D-ribityl)lumazine + phosphate + 2 H2O + H(+) [RHEA:26152]
